Pathway: Ribosome biogenesis in eukaryotes - Polyergus mexicanus
KEGG pathway pmec03008
Organism: Polyergus mexicanus (Eukaryotes > Animals > Insects > Hymenoptera)
The steps and any description are KEGG's general ones. This genome's genes are matched to them by orthology.
Class: Genetic Information Processing > Translation

[Genes]
Ckiibeta (138937158): (RefSeq) casein kinase II subunit beta isoform X1 [K03115]
Ckiialpha (138938793): (RefSeq) casein kinase II subunit alpha isoform X1 [K03097; EC 2.7.11.1]
Mat89ba (138938766): (RefSeq) nucleolar protein 6 isoform X1 [K14544]
138933739: ribosomal RNA-processing protein 7 homolog A [K14545]
138933034: WD repeat-containing protein 43 [K14546]
L(3)72dn (138943916): (RefSeq) U3 small nucleolar RNA-associated protein 4 homolog [K14548]
138940652: U3 small nucleolar RNA-associated protein 15 homolog [K14549]
L(2)k09022 (138931831): (RefSeq) HEAT repeat-containing protein 1 [K14550]
L(2)05287 (138937752): (RefSeq) WD repeat-containing protein 75 isoform X1 [K14552]
Wcd (138933307): (RefSeq) U3 small nucleolar RNA-associated protein 18 homolog [K14553]
138943142: WD repeat-containing protein 36 [K14554]
138935578: transducin beta-like protein 3 isoform X1 [K14555]
138940458: WD repeat-containing protein 3 [K14556]
138932302: U3 small nucleolar RNA-associated protein 6 homolog [K14557]
138938236: periodic tryptophan protein 2 homolog [K14558]
138944588: U3 small nucleolar ribonucleoprotein protein MPP10 [K14559]
138934567: U3 small nucleolar ribonucleoprotein protein IMP3 isoform X1 [K14560]
138936161: U3 small nucleolar ribonucleoprotein protein IMP4 [K14561]
Fib (138943982): (RefSeq) rRNA 2'-O-methyltransferase fibrillarin [K14563; EC 2.1.1.-]
Nop56 (138937947): (RefSeq) nucleolar protein 56 [K14564]
Nop5 (138932184): (RefSeq) nucleolar protein 58 [K14565]
Hoip (138933543): (RefSeq) NHP2-like protein 1 [K12845]
Nop60b (138937918): (RefSeq) H/ACA ribonucleoprotein complex subunit 4 [K11131; EC 5.4.99.-]
Nhp2 (138934771): (RefSeq) H/ACA ribonucleoprotein complex subunit 2-like protein [K11129]
Gar1 (138941172): (RefSeq) H/ACA ribonucleoprotein complex subunit 1 [K11128]
Nop10 (138939929): (RefSeq) H/ACA ribonucleoprotein complex subunit 3 [K11130]
Bka (138939817): (RefSeq) rRNA-processing protein FCF1 homolog [K14566]
138931707: U3 small nucleolar RNA-associated protein 14 homolog A [K14567]
Drosha (138937010): (RefSeq) ribonuclease 3 isoform X1 [K03685; EC 3.1.26.3]
138942916: ribosomal RNA small subunit methyltransferase NEP1 [K14568; EC 2.1.1.260]
138934423: ribosome biogenesis protein BMS1 homolog [K14569]
L(1)g0020 (138940456): (RefSeq) RNA cytidine acetyltransferase [K14521; EC 2.3.1.-]
Pop1 (138933554): (RefSeq) ribonucleases P/MRP protein subunit POP1 [K01164; EC 3.1.26.5]
138934550: uncharacterized protein [K14523; EC 3.1.26.5]
Pop4 (138935726): (RefSeq) ribonuclease P protein subunit p29 [K03538; EC 3.1.26.5]
Pop5 (138941872): (RefSeq) LOW QUALITY PROTEIN: uncharacterized protein Pop5 [K03537; EC 3.1.26.5]
138941731: ribonuclease P protein subunit p25-like protein isoform X1 [K14525; EC 3.1.26.5]
Rpp20 (138934403): (RefSeq) ribonuclease P protein subunit p20 [K14527; EC 3.1.26.5]
138933385: ribonuclease P protein subunit p40 [K14530; EC 3.1.26.5]
138932750: RNA exonuclease 1 homolog [K14570; EC 3.1.-.-]
138934356: uncharacterized protein isoform X1 [K14570; EC 3.1.-.-]
Rexo5 (138936670): (RefSeq) uncharacterized protein Rexo5 isoform X1 [K14570; EC 3.1.-.-]
138936538: probable oligoribonuclease isoform X1 [K13288; EC 3.1.-.-]
138939861: probable oligoribonuclease isoform X1 [K13288; EC 3.1.-.-]
Pcm (138935956): (RefSeq) 5'-3' exoribonuclease 1 isoform X1 [K12618; EC 3.1.13.-]
Rat1 (138942926): (RefSeq) 5'-3' exoribonuclease 2 homolog [K12619; EC 3.1.13.-]
Non1 (138942424): (RefSeq) nucleolar GTP-binding protein 1 [K06943]
Ns2 (138935992): (RefSeq) uncharacterized protein Ns2 [K14537]
Ns1 (138933944): (RefSeq) guanine nucleotide-binding protein-like 3 homolog [K14538]
Smid (138940710): (RefSeq) nuclear valosin-containing protein-like [K14571]
138940723: midasin [K14572]
138940602: RNA-binding protein 28 [K14573]
138933508: RNA-binding protein NOB1 [K11883]
Ran (138934791): (RefSeq) GTP-binding nuclear protein Ran [K07936]
Nmd3 (138939296): (RefSeq) 60S ribosomal export protein NMD3 [K07562]
138936114: nuclear RNA export factor 1 [K14284]
138936389: nuclear RNA export factor 1 [K14284]
138939796: nuclear RNA export factor 1 [K14284]
138945056: nuclear RNA export factor 1-like [K14284]
Nxt1 (138933132): (RefSeq) NTF2-related export protein isoform X1 [K14285]
Eif6 (138939799): (RefSeq) eukaryotic translation initiation factor 6 [K03264]
Sbds (138943185): (RefSeq) ribosome maturation protein SBDS isoform X1 [K14574]
138935082: elongation factor-like GTPase 1 isoform X1 [K14536; EC 3.6.5.-]
Ns3 (138934047): (RefSeq) large subunit GTPase 1 homolog [K14539; EC 3.6.1.-]
138936794: ATPase family gene 2 protein homolog A [K14575]
Ak6 (138939892): (RefSeq) adenylate kinase isoenzyme 6 isoform X1 [K18532; EC 2.7.4.3]
Riok1 (138940067): (RefSeq) serine/threonine-protein kinase RIO1 [K07178; EC 2.7.11.1]
Riok2 (138934290): (RefSeq) uncharacterized protein Riok2 [K07179; EC 2.7.11.1]
138937980: small subunit ribosomal RNA [K01979]
138937981: small subunit ribosomal RNA [K01979]
138937982: small subunit ribosomal RNA [K01979]
138937983: small subunit ribosomal RNA [K01979]
138937985: small subunit ribosomal RNA [K01979]
138937986: small subunit ribosomal RNA [K01979]
138937988: small subunit ribosomal RNA [K01979]
138937989: small subunit ribosomal RNA [K01979]
138937990: small subunit ribosomal RNA [K01979]
138937991: small subunit ribosomal RNA [K01979]
138943660: small subunit ribosomal RNA [K01979]
138943661: small subunit ribosomal RNA [K01979]
138943665: small subunit ribosomal RNA [K01979]
138943688: small subunit ribosomal RNA [K01979]
138943689: small subunit ribosomal RNA [K01979]
138943708: small subunit ribosomal RNA [K01979]
138943709: small subunit ribosomal RNA [K01979]
138943710: small subunit ribosomal RNA [K01979]
138943711: small subunit ribosomal RNA [K01979]
138943712: small subunit ribosomal RNA [K01979]
138943714: small subunit ribosomal RNA [K01979]
138943715: small subunit ribosomal RNA [K01979]
138943716: small subunit ribosomal RNA [K01979]
138943717: small subunit ribosomal RNA [K01979]
138943718: small subunit ribosomal RNA [K01979]
138943842: small subunit ribosomal RNA [K01979]
138943854: small subunit ribosomal RNA [K01979]
138943880: small subunit ribosomal RNA [K01979]
138943881: small subunit ribosomal RNA [K01979]
138943882: small subunit ribosomal RNA [K01979]
138943883: small subunit ribosomal RNA [K01979]
138943884: small subunit ribosomal RNA [K01979]
138943885: small subunit ribosomal RNA [K01979]
138943886: small subunit ribosomal RNA [K01979]
138943932: small subunit ribosomal RNA [K01979]
138943933: small subunit ribosomal RNA [K01979]
138943934: small subunit ribosomal RNA [K01979]
138943935: small subunit ribosomal RNA [K01979]
138943944: small subunit ribosomal RNA [K01979]
138943949: small subunit ribosomal RNA [K01979]
138943955: small subunit ribosomal RNA [K01979]
138943956: small subunit ribosomal RNA [K01979]
138943958: small subunit ribosomal RNA [K01979]
138943959: small subunit ribosomal RNA [K01979]
138943960: small subunit ribosomal RNA [K01979]
138943961: small subunit ribosomal RNA [K01979]
138943962: small subunit ribosomal RNA [K01979]
138944026: small subunit ribosomal RNA [K01979]
138944027: small subunit ribosomal RNA [K01979]
138944028: small subunit ribosomal RNA [K01979]
138944038: small subunit ribosomal RNA [K01979]
138944060: small subunit ribosomal RNA [K01979]
138944061: small subunit ribosomal RNA [K01979]
138944062: small subunit ribosomal RNA [K01979]
138944069: small subunit ribosomal RNA [K01979]
138944089: small subunit ribosomal RNA [K01979]
138944090: small subunit ribosomal RNA [K01979]
138944158: small subunit ribosomal RNA [K01979]
138944164: small subunit ribosomal RNA [K01979]
138944165: small subunit ribosomal RNA [K01979]
138944183: small subunit ribosomal RNA [K01979]
138944191: small subunit ribosomal RNA [K01979]
138944196: small subunit ribosomal RNA [K01979]
138944197: small subunit ribosomal RNA [K01979]
138944235: small subunit ribosomal RNA [K01979]
138944236: small subunit ribosomal RNA [K01979]
138944274: small subunit ribosomal RNA [K01979]
138944275: small subunit ribosomal RNA [K01979]
138944294: small subunit ribosomal RNA [K01979]
138944295: small subunit ribosomal RNA [K01979]
138944309: small subunit ribosomal RNA [K01979]
138944313: small subunit ribosomal RNA [K01979]
138944314: small subunit ribosomal RNA [K01979]
138944321: small subunit ribosomal RNA [K01979]
138944332: small subunit ribosomal RNA [K01979]
138944333: small subunit ribosomal RNA [K01979]
138944364: small subunit ribosomal RNA [K01979]
138944365: small subunit ribosomal RNA [K01979]
138944371: small subunit ribosomal RNA [K01979]
138944372: small subunit ribosomal RNA [K01979]
138944391: small subunit ribosomal RNA [K01979]
138944392: small subunit ribosomal RNA [K01979]
138944397: small subunit ribosomal RNA [K01979]
138944398: small subunit ribosomal RNA [K01979]
138944403: small subunit ribosomal RNA [K01979]
138944404: small subunit ribosomal RNA [K01979]
138944424: small subunit ribosomal RNA [K01979]
138944425: small subunit ribosomal RNA [K01979]
138944453: small subunit ribosomal RNA [K01979]
138944454: small subunit ribosomal RNA [K01979]
138944459: small subunit ribosomal RNA [K01979]
138944460: small subunit ribosomal RNA [K01979]
138944465: small subunit ribosomal RNA [K01979]
138944466: small subunit ribosomal RNA [K01979]
138944471: small subunit ribosomal RNA [K01979]
138944472: small subunit ribosomal RNA [K01979]
138944485: small subunit ribosomal RNA [K01979]
138944486: small subunit ribosomal RNA [K01979]
138944497: small subunit ribosomal RNA [K01979]
138944498: small subunit ribosomal RNA [K01979]
138944504: small subunit ribosomal RNA [K01979]
138944509: small subunit ribosomal RNA [K01979]
138944510: small subunit ribosomal RNA [K01979]
138944517: small subunit ribosomal RNA [K01979]
138944518: small subunit ribosomal RNA [K01979]
138944523: small subunit ribosomal RNA [K01979]
138944539: small subunit ribosomal RNA [K01979]
138944551: small subunit ribosomal RNA [K01979]
138944560: small subunit ribosomal RNA [K01979]
138944564: small subunit ribosomal RNA [K01979]
138944565: small subunit ribosomal RNA [K01979]
138944581: small subunit ribosomal RNA [K01979]
138944600: small subunit ribosomal RNA [K01979]
138944622: small subunit ribosomal RNA [K01979]
138944630: small subunit ribosomal RNA [K01979]
138944643: small subunit ribosomal RNA [K01979]
138937966: 5.8S ribosomal RNA [K01986]
138937967: 5.8S ribosomal RNA [K01986]
138937968: 5.8S ribosomal RNA [K01986]
138937969: 5.8S ribosomal RNA [K01986]
138937970: 5.8S ribosomal RNA [K01986]
138937971: 5.8S ribosomal RNA [K01986]
138937972: 5.8S ribosomal RNA [K01986]
138937973: 5.8S ribosomal RNA [K01986]
138937974: 5.8S ribosomal RNA [K01986]
138937975: 5.8S ribosomal RNA [K01986]
138937977: 5.8S ribosomal RNA [K01986]
138937987: 5.8S ribosomal RNA [K01986]
138937992: 5.8S ribosomal RNA [K01986]
138937999: 5.8S ribosomal RNA [K01986]
138943659: 5.8S ribosomal RNA [K01986]
138943662: 5.8S ribosomal RNA [K01986]
138943663: 5.8S ribosomal RNA [K01986]
138943664: 5.8S ribosomal RNA [K01986]
138943686: 5.8S ribosomal RNA [K01986]
138943687: 5.8S ribosomal RNA [K01986]
138943702: 5.8S ribosomal RNA [K01986]
138943703: 5.8S ribosomal RNA [K01986]
138943704: 5.8S ribosomal RNA [K01986]
138943705: 5.8S ribosomal RNA [K01986]
138943706: 5.8S ribosomal RNA [K01986]
138943707: 5.8S ribosomal RNA [K01986]
138943713: 5.8S ribosomal RNA [K01986]
138943724: 5.8S ribosomal RNA [K01986]
138943729: 5.8S ribosomal RNA [K01986]
138943730: 5.8S ribosomal RNA [K01986]
138943804: 5.8S ribosomal RNA [K01986]
138943810: 5.8S ribosomal RNA [K01986]
138943831: 5.8S ribosomal RNA [K01986]
138943839: 5.8S ribosomal RNA [K01986]
138943840: 5.8S ribosomal RNA [K01986]
138943852: 5.8S ribosomal RNA [K01986]
138943853: 5.8S ribosomal RNA [K01986]
138943877: 5.8S ribosomal RNA [K01986]
138943878: 5.8S ribosomal RNA [K01986]
138943879: 5.8S ribosomal RNA [K01986]
138943888: 5.8S ribosomal RNA [K01986]
138943895: 5.8S ribosomal RNA [K01986]
138943896: 5.8S ribosomal RNA [K01986]
138943897: 5.8S ribosomal RNA [K01986]
138943931: 5.8S ribosomal RNA [K01986]
138943941: 5.8S ribosomal RNA [K01986]
138943942: 5.8S ribosomal RNA [K01986]
138943943: 5.8S ribosomal RNA [K01986]
138943948: 5.8S ribosomal RNA [K01986]
138943952: 5.8S ribosomal RNA [K01986]
138943954: 5.8S ribosomal RNA [K01986]
138943957: 5.8S ribosomal RNA [K01986]
138943968: 5.8S ribosomal RNA [K01986]
138943969: 5.8S ribosomal RNA [K01986]
138943970: 5.8S ribosomal RNA [K01986]
138943971: 5.8S ribosomal RNA [K01986]
138944025: 5.8S ribosomal RNA [K01986]
138944034: 5.8S ribosomal RNA [K01986]
138944036: 5.8S ribosomal RNA [K01986]
138944037: 5.8S ribosomal RNA [K01986]
138944059: 5.8S ribosomal RNA [K01986]
138944066: 5.8S ribosomal RNA [K01986]
138944067: 5.8S ribosomal RNA [K01986]
138944068: 5.8S ribosomal RNA [K01986]
138944085: 5.8S ribosomal RNA [K01986]
138944088: 5.8S ribosomal RNA [K01986]
138944157: 5.8S ribosomal RNA [K01986]
138944161: 5.8S ribosomal RNA [K01986]
138944163: 5.8S ribosomal RNA [K01986]
138944190: 5.8S ribosomal RNA [K01986]
138944194: 5.8S ribosomal RNA [K01986]
138944195: 5.8S ribosomal RNA [K01986]
138944232: 5.8S ribosomal RNA [K01986]
138944234: 5.8S ribosomal RNA [K01986]
138944268: 5.8S ribosomal RNA [K01986]
138944272: 5.8S ribosomal RNA [K01986]
138944273: 5.8S ribosomal RNA [K01986]
138944290: 5.8S ribosomal RNA [K01986]
138944293: 5.8S ribosomal RNA [K01986]
138944308: 5.8S ribosomal RNA [K01986]
138944310: 5.8S ribosomal RNA [K01986]
138944312: 5.8S ribosomal RNA [K01986]
138944320: 5.8S ribosomal RNA [K01986]
138944329: 5.8S ribosomal RNA [K01986]
138944331: 5.8S ribosomal RNA [K01986]
138944360: 5.8S ribosomal RNA [K01986]
138944363: 5.8S ribosomal RNA [K01986]
138944369: 5.8S ribosomal RNA [K01986]
138944370: 5.8S ribosomal RNA [K01986]
138944387: 5.8S ribosomal RNA [K01986]
138944388: 5.8S ribosomal RNA [K01986]
138944390: 5.8S ribosomal RNA [K01986]
138944394: 5.8S ribosomal RNA [K01986]
138944396: 5.8S ribosomal RNA [K01986]
138944400: 5.8S ribosomal RNA [K01986]
138944402: 5.8S ribosomal RNA [K01986]
138944421: 5.8S ribosomal RNA [K01986]
138944423: 5.8S ribosomal RNA [K01986]
138944449: 5.8S ribosomal RNA [K01986]
138944451: 5.8S ribosomal RNA [K01986]
138944452: 5.8S ribosomal RNA [K01986]
138944456: 5.8S ribosomal RNA [K01986]
138944458: 5.8S ribosomal RNA [K01986]
138944462: 5.8S ribosomal RNA [K01986]
138944464: 5.8S ribosomal RNA [K01986]
138944468: 5.8S ribosomal RNA [K01986]
138944470: 5.8S ribosomal RNA [K01986]
138944484: 5.8S ribosomal RNA [K01986]
138944495: 5.8S ribosomal RNA [K01986]
138944496: 5.8S ribosomal RNA [K01986]
138944501: 5.8S ribosomal RNA [K01986]
138944503: 5.8S ribosomal RNA [K01986]
138944507: 5.8S ribosomal RNA [K01986]
138944508: 5.8S ribosomal RNA [K01986]
138944515: 5.8S ribosomal RNA [K01986]
138944516: 5.8S ribosomal RNA [K01986]
138944521: 5.8S ribosomal RNA [K01986]
138944522: 5.8S ribosomal RNA [K01986]
138944536: 5.8S ribosomal RNA [K01986]
138944538: 5.8S ribosomal RNA [K01986]
138944550: 5.8S ribosomal RNA [K01986]
138944555: 5.8S ribosomal RNA [K01986]
138944562: 5.8S ribosomal RNA [K01986]
138944563: 5.8S ribosomal RNA [K01986]
138944598: 5.8S ribosomal RNA [K01986]
138944599: 5.8S ribosomal RNA [K01986]
138944621: 5.8S ribosomal RNA [K01986]
138944629: 5.8S ribosomal RNA [K01986]
138944642: 5.8S ribosomal RNA [K01986]
138943719: large subunit ribosomal RNA [K01982]
138943887: large subunit ribosomal RNA [K01982]
138943963: large subunit ribosomal RNA [K01982]
138944029: large subunit ribosomal RNA [K01982]
138944192: large subunit ribosomal RNA [K01982]
138944269: large subunit ribosomal RNA [K01982]
138944270: large subunit ribosomal RNA [K01982]
138944291: large subunit ribosomal RNA [K01982]
138944361: large subunit ribosomal RNA [K01982]
138944395: large subunit ribosomal RNA [K01982]
138944399: large subunit ribosomal RNA [K01982]
138944455: large subunit ribosomal RNA [K01982]
138944461: large subunit ribosomal RNA [K01982]
138944467: large subunit ribosomal RNA [K01982]
138944469: large subunit ribosomal RNA [K01982]
138944473: large subunit ribosomal RNA [K01982]
138944487: large subunit ribosomal RNA [K01982]
138944499: large subunit ribosomal RNA [K01982]
138944502: large subunit ribosomal RNA [K01982]
138944505: large subunit ribosomal RNA [K01982]
138944511: large subunit ribosomal RNA [K01982]
138944519: large subunit ribosomal RNA [K01982]
138944525: large subunit ribosomal RNA [K01982]
138944526: large subunit ribosomal RNA [K01982]
138944541: large subunit ribosomal RNA [K01982]
138944552: large subunit ribosomal RNA [K01982]
138944556: large subunit ribosomal RNA [K01982]
138944566: large subunit ribosomal RNA [K01982]
138944582: large subunit ribosomal RNA [K01982]
138944601: large subunit ribosomal RNA [K01982]
138932112: 5S ribosomal RNA [K01981]
138932113: 5S ribosomal RNA [K01981]
138932114: 5S ribosomal RNA [K01981]
138932115: 5S ribosomal RNA [K01981]
138932116: 5S ribosomal RNA [K01981]
138932117: 5S ribosomal RNA [K01981]
138932119: 5S ribosomal RNA [K01981]
138932120: 5S ribosomal RNA [K01981]
138932121: 5S ribosomal RNA [K01981]
138932124: 5S ribosomal RNA [K01981]
138932922: 5S ribosomal RNA [K01981]
138932923: 5S ribosomal RNA [K01981]
138932925: 5S ribosomal RNA [K01981]
138932926: 5S ribosomal RNA [K01981]
138932927: 5S ribosomal RNA [K01981]
138932928: 5S ribosomal RNA [K01981]
138936726: 5S ribosomal RNA [K01981]
138936727: 5S ribosomal RNA [K01981]
138936728: 5S ribosomal RNA [K01981]
138936731: 5S ribosomal RNA [K01981]
138936732: 5S ribosomal RNA [K01981]
138936733: 5S ribosomal RNA [K01981]
138936734: 5S ribosomal RNA [K01981]
138939121: 5S ribosomal RNA [K01981]
138939122: 5S ribosomal RNA [K01981]
138939645: 5S ribosomal RNA [K01981]
138940902: 5S ribosomal RNA [K01981]
138937976: small nucleolar RNA U3 [K14483]
138937978: small nucleolar RNA U3 [K14483]
138937979: small nucleolar RNA U3 [K14483]
